Alanine, aspartate and glutamate metabolism in Pseudoalteromonas sp. (strain SM9913)
Subsystem of Path2Models BMID000000141765, a genome-scale metabolic model of Pseudoalteromonas sp. (strain SM9913). It holds 30 reactions and 60 genes.
The model assigns no subsystems; reactions are grouped by the KEGG pathway of their KEGG reaction, so a group may be only a fragment of its pathway. Arrows are two-way because the pipeline did not curate directions.

- H2O + L-glutamine zwitterion + 5-phosphoribosyl diphosphate ⇌ diphosphate(3-) + 5-phosphonato-D-ribosylaminium(1-) + L-glutamate in the intracellular. 5-phosphoribosylamine:diphosphate phospho-alpha-D-ribosyltransferase (glutamate-amidating) (EC 2.4.2.14), encoded by PSM_A2136 or MetaCyc_GH93_3288_MONOMER or MetaCyc_GH93_2166_MONOMER. KEGG R01072.
- H2O + 2 ATP + L-glutamine zwitterion + bicarbonate ⇌ 2 H(+) + carbamoyl phosphate(2-) + 2 ADP + L-glutamate + phosphate in the intracellular. hydrogen-carbonate:L-glutamine amido-ligase (ADP-forming, carbamate-phosphorylating) (EC 6.3.5.5), encoded by PSM_A1787 or PSM_A1788 or PSM_A2271 or MetaCyc_GH93_1805_MONOMER or MetaCyc_GH93_1806_MONOMER. KEGG R00575.
- H(+) + N-carbamoyl-L-aspartate(2-) + phosphate ⇌ carbamoyl phosphate(2-) + L-aspartate(1-) in the intracellular. carbamoyl-phosphate:L-aspartate carbamoyltransferase (EC 2.1.3.2), encoded by PSM_A0832 or MetaCyc_GH93_849_MONOMER. KEGG R01397.
- H(+) + IMP(2-) + L-aspartate(1-) + GTP ⇌ 2 H(+) + GDP(2-) + N(6)-(1,2-dicarboxylatoethyl)-AMP(4-) + phosphate in the intracellular. IMP:L-aspartate ligase (GDP-forming) (EC 6.3.4.4), encoded by PSM_A2816 or MetaCyc_GH93_2852_MONOMER. KEGG R01135.
- AMP + fumarate(2-) ⇌ N(6)-(1,2-dicarboxylatoethyl)-AMP(4-) in the intracellular. N6-(1,2-dicarboxyethyl)AMP AMP-lyase (fumarate-forming) (EC 4.3.2.2), encoded by PSM_A1664 or MetaCyc_GH93_1684_MONOMER. KEGG R01083.
- H(+) + diphosphate(3-) + AMP + L-asparagine zwitterion ⇌ NH4(+) + ATP + L-aspartate(1-) in the intracellular. L-aspartate:ammonia ligase (AMP-forming) (EC 6.3.1.1, 6.3.5.4), encoded by PSM_A2863 or PSM_A1446 or PSM_A1484 or MetaCyc_GH93_1507_MONOMER or MetaCyc_GH93_2902_MONOMER. KEGG R00483.
- H2O + ATP + L-glutamine zwitterion + L-aspartate(1-) ⇌ H(+) + diphosphate(3-) + AMP + L-asparagine zwitterion + L-glutamate in the intracellular. L-aspartate:L-glutamine amido-ligase (AMP-forming) (EC 6.3.5.4), encoded by PSM_A1484 or PSM_A1446 or PSM_A2863 or PSM_A1801 or PSM_A1802 or MetaCyc_GH93_1507_MONOMER. KEGG R00578.
- NH4(+) + L-aspartate(1-) ⇌ L-asparagine zwitterion + H2O in the intracellular. L-Asparagine amidohydrolase (EC 3.5.1.1, 3.5.1.38, 3.5.5.4), encoded by PSM_A1446 or PSM_A1484 or PSM_A2863 or MetaCyc_GH93_1468_MONOMER or MetaCyc_GH93_1899_MONOMER. KEGG R00485.
- oxaloacetate + L-glutamate ⇌ 2-oxoglutarate + L-aspartate(1-) in the intracellular. L-Aspartate:2-oxoglutarate aminotransferase (EC 2.6.1.1), encoded by PSM_A1026 or PSM_A1667 or MetaCyc_GH93_1041_MONOMER. KEGG R00355.
- pyruvate + L-glutamate ⇌ 2-oxoglutarate + L-alanine zwitterion in the intracellular. L-Alanine:2-oxoglutarate aminotransferase (EC 2.6.1.2), encoded by PSM_A1667 or PSM_A1322 or PSM_A1026. KEGG R00258.
- H(+) + 2-oxoglutarate + L-glutamine zwitterion + NADPH ⇌ NADP(+) + 2 L-glutamate in the intracellular. L-Glutamate:NADP+ oxidoreductase (transaminating) (EC 1.4.1.13), encoded by PSM_A1801 or PSM_A1802 or PSM_A1026 or PSM_A1429 or PSM_A1642 or PSM_A1484 or MetaCyc_GH93_3076_MONOMER or MetaCyc_GH93_1819_MONOMER or MetaCyc_GH93_1820_MONOMER. KEGG R00114.
- H(+) + NADH(2-) + 2-oxoglutarate + L-glutamine zwitterion ⇌ NAD(+) + 2 L-glutamate in the intracellular. L-glutamate:NAD+ oxidoreductase (transaminating) (EC 1.4.1.14), encoded by PSM_A1801 or PSM_A1802 or PSM_A1026 or PSM_A1429 or PSM_A1642 or PSM_A1484 or MetaCyc_GH93_3076_MONOMER. KEGG R00093.
- H2O + NAD(+) + L-glutamate ⇌ H(+) + NADH(2-) + NH4(+) + 2-oxoglutarate in the intracellular. L-glutamate:NAD+ oxidoreductase (deaminating) (EC 1.4.1.2, 1.4.1.3, 1.4.1.4), encoded by PSM_A1642 or PSM_A1429 or PSM_A1026 or PSM_A1801 or PSM_A1802 or MetaCyc_GH93_1661_MONOMER. KEGG R00243.
- H2O + NADP(+) + L-glutamate ⇌ H(+) + NH4(+) + 2-oxoglutarate + NADPH in the intracellular. L-Glutamate:NADP+ oxidoreductase (deaminating) (EC 1.4.1.13, 1.4.1.2, 1.4.1.3, 1.4.1.4), encoded by PSM_A1429 or PSM_A1026 or PSM_A1642 or PSM_A1801 or PSM_A1802 or MetaCyc_GH93_3076_MONOMER or MetaCyc_GH93_1451_MONOMER or MetaCyc_GH93_1819_MONOMER or MetaCyc_GH93_1820_MONOMER. KEGG R00248.
- 4-oxobutanoate + L-glutamate ⇌ 4-aminobutanoate + 2-oxoglutarate in the intracellular. 4-aminobutanoate:2-oxoglutarate aminotransferase (EC 2.6.1.19), encoded by MetaCyc_GH93_220_MONOMER. KEGG R01648.
- H(+) + L-glutamate ⇌ CO(2) + 4-aminobutanoate in the intracellular. L-glutamate 1-carboxy-lyase (4-aminobutanoate-forming) (EC 4.1.1.15, 4.1.1.19), encoded by PSM_A0793 or MetaCyc_GH93_810_MONOMER. KEGG R00261.
- H2O + dioxygen + L-aspartate(1-) ⇌ NH4(+) + hydrogen peroxide + oxaloacetate in the intracellular. L-Aspartic acid:oxygen oxidoreductase (deaminating) (EC 1.4.3.15, 1.4.3.16, 1.4.3.2), encoded by PSM_A2342. KEGG R00357.
- H2O + L-alanine zwitterion + NAD(+) ⇌ H(+) + NADH(2-) + NH4(+) + pyruvate in the intracellular. L-Alanine:NAD+ oxidoreductase (deaminating) (EC 1.4.1.1), encoded by PSM_A1322 or PSM_A1667 or MetaCyc_GH93_1346_MONOMER. KEGG R00396.
- 2 H(+) + NADH(2-) + succinate(2-) ⇌ 4-oxobutanoate + H2O + NAD(+) in the intracellular. Succinate-semialdehyde:NAD+ oxidoreductase (EC 1.2.1.16, 1.2.1.24), encoded by PSM_A0431 or PSM_A0648. KEGG R00713.
- 2 H2O + (S)-1-pyrroline-5-carboxylate + NAD(+) ⇌ H(+) + NADH(2-) + L-glutamate in the intracellular. (S)-1-pyrroline-5-carboxylate:NAD+ oxidoreductase (EC 1.5.1.-, 1.5.1.12), encoded by PSM_A0821. KEGG R00707.
- H(+) + L-glutamine zwitterion + ADP + phosphate ⇌ NH4(+) + ATP + L-glutamate in the intracellular. L-Glutamate:ammonia ligase (ADP-forming) (EC 6.3.1.2), encoded by PSM_A0181 or PSM_A0751 or MetaCyc_GH93_189_MONOMER. KEGG R00253.
- H2O + L-glutamine zwitterion ⇌ NH4(+) + L-glutamate in the intracellular. L-Glutamine amidohydrolase (EC 1.4.1.13, 1.4.7.1, 3.5.1.2, 3.5.1.38, 4.3.3.6, 6.3.5.4, 6.3.5.5), encoded by PSM_A0751 or PSM_A0181 or MetaCyc_GH93_3076_MONOMER or MetaCyc_GH93_768_MONOMER or MetaCyc_GH93_1507_MONOMER or MetaCyc_GH93_1805_MONOMER or MetaCyc_GH93_1806_MONOMER or MetaCyc_GH93_1819_MONOMER or MetaCyc_GH93_1820_MONOMER. KEGG R00256.
- 2 H2O + (S)-1-pyrroline-5-carboxylate + NADP(+) ⇌ H(+) + NADPH + L-glutamate in the intracellular. (S)-1-pyrroline-5-carboxylate:NADP+ oxidoreductase (EC 1.5.1.12), encoded by PSM_A0821 or MetaCyc_GH93_838_MONOMER. KEGG R00708.
- L-glutamine zwitterion + beta-D-fructofuranose 6-phosphate(2-) ⇌ 2-ammonio-2-deoxy-D-glucopyranose 6-phosphate(1-) + L-glutamate in the intracellular. L-glutamine:D-fructose-6-phosphate isomerase (deaminating) (EC 2.6.1.16), encoded by PSM_A3094 or PSM_B0133 or PSM_B0182 or MetaCyc_GH93_3143_MONOMER or MetaCyc_GH93_3312_MONOMER. KEGG R00768.
- 2 H(+) + succinate(2-) + NADPH ⇌ 4-oxobutanoate + H2O + NADP(+) in the intracellular. Succinate-semialdehyde:NADP+ oxidoreductase (EC 1.2.1.16, 1.2.1.79), encoded by PSM_A0431 or PSM_A0648 or MetaCyc_GH93_440_MONOMER or MetaCyc_GH93_660_MONOMER. KEGG R00714.
- pyruvate + glycine ⇌ L-alanine zwitterion + glyoxylate in the intracellular. L-Alanine:glyoxylate aminotransferase (EC 2.6.1.44), encoded by PSM_A1322 or PSM_A1667. KEGG R00369.
- pyruvate + L-aspartate(1-) ⇌ L-alanine zwitterion + oxaloacetate in the intracellular. L-alanine:oxaloacetate aminotransferase (EC 2.6.1.12), encoded by PSM_A1322 or PSM_A1667. KEGG R00400.
- D-aspartate(1-) ⇌ L-aspartate(1-) in the intracellular. aspartate racemase (EC 5.1.1.13), encoded by PSM_A0877 or MetaCyc_GH93_894_MONOMER. KEGG R00491.
- H(+) + diphosphate(3-) + AMP + (N(omega)-L-arginino)succinate(1-) ⇌ L-citrulline zwitterion + ATP + L-aspartate(1-) in the intracellular. L-Citrulline:L-aspartate ligase (AMP-forming) (EC 6.3.4.5), encoded by PSM_A0798 or MetaCyc_GH93_815_MONOMER. KEGG R01954.
- L-argininium(1+) + fumarate(2-) ⇌ (N(omega)-L-arginino)succinate(1-) in the intracellular. 2-(Nomega-L-arginino)succinate arginine-lyase (fumarate-forming) (EC 4.3.2.1), encoded by PSM_A0799 or MetaCyc_GH93_816_MONOMER. KEGG R01086.

Genes: PSM_A2136, MetaCyc_GH93_3288_MONOMER, MetaCyc_GH93_2166_MONOMER, PSM_A1664, MetaCyc_GH93_1684_MONOMER, PSM_A2816, MetaCyc_GH93_2852_MONOMER, PSM_A1787, PSM_A1788, PSM_A2271, MetaCyc_GH93_1805_MONOMER, MetaCyc_GH93_1806_MONOMER, PSM_A0832, MetaCyc_GH93_849_MONOMER, PSM_A2863, PSM_A1446, PSM_A1484, MetaCyc_GH93_1507_MONOMER, MetaCyc_GH93_2902_MONOMER, PSM_A1801, PSM_A1802, MetaCyc_GH93_1468_MONOMER, MetaCyc_GH93_1899_MONOMER, PSM_A0877, MetaCyc_GH93_894_MONOMER, PSM_A2342, PSM_A1026, PSM_A1667, MetaCyc_GH93_1041_MONOMER, PSM_A0798, MetaCyc_GH93_815_MONOMER, PSM_A0799, MetaCyc_GH93_816_MONOMER, PSM_A1322, MetaCyc_GH93_1346_MONOMER, PSM_A0431, PSM_A0648, MetaCyc_GH93_440_MONOMER, MetaCyc_GH93_660_MONOMER, PSM_A1429, PSM_A1642, MetaCyc_GH93_3076_MONOMER, MetaCyc_GH93_1819_MONOMER, MetaCyc_GH93_1820_MONOMER, MetaCyc_GH93_1661_MONOMER, MetaCyc_GH93_1451_MONOMER, PSM_A0793, MetaCyc_GH93_810_MONOMER, PSM_A0181, PSM_A0751, MetaCyc_GH93_189_MONOMER, MetaCyc_GH93_768_MONOMER, PSM_A0821, MetaCyc_GH93_838_MONOMER, PSM_A3094, PSM_B0133, PSM_B0182, MetaCyc_GH93_3143_MONOMER, MetaCyc_GH93_3312_MONOMER, MetaCyc_GH93_220_MONOMER